One subsystem of AGORA2 Eggerthella lenta 19C, a genome-scale metabolic model of Eggerthella lenta 19C, version 2.01: 16 reactions and 32 genes.

1. ATP phosphoribosyltransferase, EC 2.4.2.17
   ATP + 5-Phospho-alpha-D-ribose 1-diphosphate → Diphosphate + 1-(5-Phosphoribosyl)-ATP  (cytosol)
   Genes: (Eggerthella_lenta_19C.CDS.427 or Eggerthella_lenta_19C.CDS.427_CDS) or (unknown gene and (Eggerthella_lenta_19C.CDS.427 or Eggerthella_lenta_19C.CDS.427_CDS))

2. phosphoribosyl-ATP pyrophosphatase, EC 3.6.1.31
   H2O + 1-(5-Phosphoribosyl)-ATP → H+ + Diphosphate + 1-(5-Phosphoribosyl)-AMP  (cytosol)
   Genes: (Eggerthella_lenta_19C.CDS.419 or Eggerthella_lenta_19C.CDS.419_CDS) and (Eggerthella_lenta_19C.CDS.1278 or Eggerthella_lenta_19C.CDS.1278_CDS)

3. phosphoribosyl-AMP cyclohydrolase, EC 3.5.4.19
   H2O + 1-(5-Phosphoribosyl)-AMP → 1-(5-Phosphoribosyl)-5-[(5-phosphoribosylamino)methylideneamino]imidazole-4-carboxamide  (cytosol)
   Genes: (Eggerthella_lenta_19C.CDS.1278 or Eggerthella_lenta_19C.CDS.1278_CDS) and (Eggerthella_lenta_19C.CDS.419_CDS or Eggerthella_lenta_19C.CDS.419)

4. 1-(5-phosphoribosyl)-5-[(5-phosphoribosylamino)methylideneamino)imidazole-4-carboxamide isomerase, EC 5.3.1.16
   1-(5-Phosphoribosyl)-5-[(5-phosphoribosylamino)methylideneamino]imidazole-4-carboxamide ⇌ 5-[(5-phospho-1-deoxyribulos-1-ylamino)methylideneamino]-1-(5-phosphoribosyl)imidazole-4-carboxamide  (cytosol)
   Genes: Eggerthella_lenta_19C.CDS.421_CDS or Eggerthella_lenta_19C.CDS.421

5. Imidazole-glycerol-3-phosphate synthase, EC 2.4.2.-
   L-glutamine + 5-[(5-phospho-1-deoxyribulos-1-ylamino)methylideneamino]-1-(5-phosphoribosyl)imidazole-4-carboxamide → 5-Amino-1-(5-Phospho-D-ribosyl)imidazole-4-carboxamide + D-erythro-1-(Imidazol-4-yl)glycerol 3-phosphate + L-glutamate + H+  (cytosol)
   Genes: (Eggerthella_lenta_19C.CDS.420 or Eggerthella_lenta_19C.CDS.420_CDS) and (Eggerthella_lenta_19C.CDS.422 or Eggerthella_lenta_19C.CDS.422_CDS)

6. imidazoleglycerol-phosphate dehydratase, EC 4.2.1.19
   D-erythro-1-(Imidazol-4-yl)glycerol 3-phosphate → H2O + 3-(Imidazol-4-yl)-2-oxopropyl phosphate  (cytosol)
   Genes: Eggerthella_lenta_19C.CDS.423 or Eggerthella_lenta_19C.CDS.423_CDS

7. Histidinol-phosphate aminotransferase (EC 2.6.1.9)
   2-Oxoglutarate + L-Histidinol phosphate ⇌ L-glutamate + 3-(Imidazol-4-yl)-2-oxopropyl phosphate  (cytosol)
   Genes: (Eggerthella_lenta_19C.CDS.425_CDS or Eggerthella_lenta_19C.CDS.425) and unknown gene

8. formimidoylglutamase, EC 3.5.3.8
   N-Formimidoyl-L-glutamate + H2O + H+ → Formamide + L-glutamate  (cytosol)
   Genes: Eggerthella_lenta_19C.CDS.1265_CDS or Eggerthella_lenta_19C.CDS.1265

9. histidinol-phosphatase, EC 3.1.3.15
   H2O + L-Histidinol phosphate → L-Histidinol + phosphate  (cytosol)
   Genes: Eggerthella_lenta_19C.CDS.625_CDS or Eggerthella_lenta_19C.CDS.625

10. histidinol dehydrogenase, EC 1.1.1.23
   H2O + L-Histidinol + 2 NAD+ → 3 H+ + L-histidine + 2 NADH  (cytosol)
   Genes: Eggerthella_lenta_19C.CDS.426 or Eggerthella_lenta_19C.CDS.426_CDS

11. Histidine Decarboxylase, EC 4.1.1.22, 4.1.1.28
   H+ + L-histidine → CO2 + Histamine  (cytosol)
   Genes: Eggerthella_lenta_19C.CDS.2615_CDS or Eggerthella_lenta_19C.CDS.2615

12. L-histidinol:NAD+ oxidoreductase
   L-Histidinol + NAD+ ⇌ H+ + L-Histidinal + NADH  (cytosol)
   Genes: (Eggerthella_lenta_19C.CDS.426 or Eggerthella_lenta_19C.CDS.426_CDS) or (Eggerthella_lenta_19C.CDS.426 or Eggerthella_lenta_19C.CDS.426_CDS)

13. L-histidinal:NAD+ oxidoreductase
   H2O + L-Histidinal + NAD+ → 2 H+ + L-histidine + NADH  (cytosol)
   Genes: (Eggerthella_lenta_19C.CDS.426_CDS or Eggerthella_lenta_19C.CDS.426) or (Eggerthella_lenta_19C.CDS.426_CDS or Eggerthella_lenta_19C.CDS.426)

14. Imidazole Acetaldeyde Dehydrogenase, EC 1.2.1.3
   H2O + imidazole-4-acetaldehyde + NAD+ → 2 H+ + imidazol-4-ylacetate + NADH  (cytosol)
   Genes: Eggerthella_lenta_19C.CDS.1889 or Eggerthella_lenta_19C.CDS.1889_CDS

15. iad[c] amidohydrolase, EC 3.5.1.4
   H2O + Indole-3-acetamide → indole-3-acetate + Ammonium  (cytosol)
   Genes: Eggerthella_lenta_19C.CDS.2017 or Eggerthella_lenta_19C.CDS.2017_CDS

16. N-Formyl-L-aspartate amidohydrolase
   H2O + N-Formyl-L-aspartate ⇌ L-aspartate + Formate  (cytosol)
   Genes: Eggerthella_lenta_19C.CDS.1174_CDS or Eggerthella_lenta_19C.CDS.2357_CDS or Eggerthella_lenta_19C.CDS.2357 or Eggerthella_lenta_19C.CDS.1174

Subsystem: Histidine metabolism